Organism: Homo sapiens
Evidence: text mining, prediction, high-throughput screens or automatic expansion of pathway diagrams; not curated as such by hand

Text-mined or predicted regulation:
Transcription factors without a cited paper, each regulates transcription of [this gene product]: ATF3, BATF, BCL11A, BCL3, BCLAF1, CEBPB, CHD2, E2F6, EBF1, EP300, GABPA, IRF4, MAX, MEF2A, MEF2C, NFKB1, PAX5, PBX3, POU2F2, RAD21, RFX5, RXRA, SMC3, SP1, SPI1, SRF, STAT3, TBP, TCF12, USF1, USF2, WRNIP1, YY1, ZEB1, ZNF143 [ENCODE-distal]; CEBPA, ESR1, GATA2, STAT1 [PAZAR, DoRothEA confidence D]; CTCF, EGR1 [ENCODE-distal, PAZAR, DoRothEA confidence D]; GATA3 [ARACNe-GTEx, PAZAR, DoRothEA confidence D]

Target: SDR42E1
Identifier: Q8WUS8
Protein name: Short-chain dehydrogenase/reductase family 42E member 1